Organism: Candidatus Trichorickettsia mobilis, genome GCF_963422225.1 (Alphaproteobacteria); 21 of 21 orthologous groups of one pathway present.

- RpsA, Ribosomal protein S1 (COG0539): R2I74_RS04020 (WP_316354095.1, 575 aa)
- RpsB, Ribosomal protein S2 (COG0052): R2I74_RS07645 (WP_316355078.1, 292 aa)
- RpsC, Ribosomal protein S3 (COG0092): R2I74_RS07380 (WP_316354997.1, 217 aa)
- RpsD, Ribosomal protein S4 or related protein (COG0522): R2I74_RS03340 (WP_316353970.1, 205 aa)
- RpsE, Ribosomal protein S5 (COG0098): R2I74_RS07435 (WP_316355018.1, 177 aa)
- RpsF, Ribosomal protein S6 (COG0360): R2I74_RS02955 (WP_316353857.1, 122 aa)
- RpsG, Ribosomal protein S7 (COG0049): R2I74_RS03285 (WP_316353956.1, 161 aa)
- RpsH, Ribosomal protein S8 (COG0096): R2I74_RS07420 (WP_316355012.1, 132 aa)
- RpsI, Ribosomal protein S9 (COG0103): R2I74_RS03550 (WP_316354006.1, 145 aa)
- RpsJ, Ribosomal protein S10 (COG0051): R2I74_RS07345 (WP_316354984.1, 107 aa)
- RpsK, Ribosomal protein S11 (COG0100): R2I74_RS07465 (WP_316355027.1, 128 aa)
- RpsL, Ribosomal protein S12 (COG0048): R2I74_RS03290 (WP_316353957.1, 124 aa)
- RpsM, Ribosomal protein S13 (COG0099): R2I74_RS07460 (WP_316355026.1, 125 aa)
- RpsN, Ribosomal protein S14 (COG0199): R2I74_RS07415 (WP_316355009.1, 101 aa)
- RpsO, Ribosomal protein S15P/S13E (COG0184): R2I74_RS05020 (WP_316354257.1, 89 aa)
- RpsP, Ribosomal protein S16 (COG0228): R2I74_RS00135 (WP_316353017.1, 109 aa)
- RpsQ, Ribosomal protein S17 (COG0186): R2I74_RS07395 (WP_316355003.1, 74 aa)
- RpsR, Ribosomal protein S18 (COG0238): R2I74_RS02960 (WP_316353859.1, 93 aa)
- RpsS, Ribosomal protein S19 (COG0185): R2I74_RS07370 (WP_316354993.1, 92 aa)
- RpsT, Ribosomal protein S20 (COG0268): R2I74_RS07480 (WP_316355035.1, 87 aa)
- RpsU, Ribosomal protein S21 (COG0828): R2I74_RS02910 (WP_316353843.1, 66 aa)

Pathway or system: Ribosome 30S subunit.
